D-alanine biosynthesis in Dissulfurispira thermophila

Class: Amino-acid biosynthesis. Proteins placed by automatic annotation (unreviewed entries).

Sub-pathway: D-alanine from L-alanine
Step 1 of 1: alanine racemase (EC 5.1.1.1). Genes: alr (JZK55_16420, A0A7G1H1M3)
  L-alanine = D-alanine [RHEA:20249]
